Chromatin organisation > DNA methylation > RNA-independent DNA methylation > ASI1-AIPP1-EDM2 chromatin silencing regulator complex > component AIPP1/EDM3
Oryza sativa ssp. indica, MapMan bin assignment (PLAZA 5.0)

Identifier: 12.5.2.5.2
Parent bin: Chromatin organisation > DNA methylation > RNA-independent DNA methylation > ASI1-AIPP1-EDM2 chromatin silencing regulator complex

Genes assigned to this bin (4):
- OsR498G0916679400.01
- OsR498G0713912700.01
- OsR498G0204491200.01
- OsR498G0409534300.01
